Lysine degradation - Bradyrhizobium arachidis
KEGG pathway barh00310
Organism: Bradyrhizobium arachidis (Prokaryotes > Bacteria > Alphaproteobacteria > Bradyrhizobium)
Projected from a reference pathway through KEGG orthologs, so not all of it need apply to this organism.
Class: Metabolism > Amino acid metabolism

Reactions:
5-Oxopentanoate <=> Glutarate. 5-Oxopentanoate + NAD+ + H2O <=> Glutarate + NADH + H+ (R02401, EC 1.2.1.20). Catalysed by succinate-semialdehyde dehydrogenase / glutarate-semialdehyde dehydrogenase: WN72_00125, WN72_17990.
Glutaryl-CoA => Crotonoyl-CoA. Glutaryl-CoA + Electron-transferring flavoprotein <=> Crotonoyl-CoA + Reduced electron-transferring flavoprotein + CO2 (R02488, EC 1.3.8.6). Catalysed by glutaryl-CoA dehydrogenase: WN72_13640.
Crotonoyl-CoA => (S)-3-Hydroxybutanoyl-CoA. (S)-3-Hydroxybutanoyl-CoA <=> Crotonoyl-CoA + H2O (R03026, EC 4.2.1.17). Catalysed by enoyl-CoA hydratase: WN72_16630; 3-hydroxyacyl-CoA dehydrogenase / enoyl-CoA hydratase / 3-hydroxybutyryl-CoA epimerase: WN72_12240, WN72_35260, WN72_45485.
(S)-3-Hydroxybutanoyl-CoA <=> Acetoacetyl-CoA. (S)-3-Hydroxybutanoyl-CoA + NAD+ <=> Acetoacetyl-CoA + NADH + H+ (R01975, EC 1.1.1.35). Catalysed by 3-hydroxyacyl-CoA dehydrogenase / enoyl-CoA hydratase / 3-hydroxybutyryl-CoA epimerase: WN72_12240, WN72_35260, WN72_45485.
Acetoacetyl-CoA => Acetyl-CoA. 2 Acetyl-CoA <=> CoA + Acetoacetyl-CoA (R00238, EC 2.3.1.16, 2.3.1.9). Catalysed by acetyl-CoA C-acetyltransferase: WN72_02845, WN72_06095, WN72_12235, WN72_16085, WN72_21110, WN72_21265, WN72_29735, WN72_34425, WN72_35245, WN72_35545, WN72_42075, WN72_43805, WN72_45490.
D-Lysine <=> 6-Amino-2-oxohexanoate (R13034). Catalysed by D-lysine oxidase: WN72_23670.
[Dihydrolipoyllysine-residue succinyltransferase] S-glutaryldihydrolipoyllysine => Glutaryl-CoA. Glutaryl-CoA + Enzyme N6-(dihydrolipoyl)lysine <=> CoA + [Dihydrolipoyllysine-residue succinyltransferase] S-glutaryldihydrolipoyllysine (R02571, EC 2.3.1.61). Catalysed by 2-oxoglutarate dehydrogenase E2 component (dihydrolipoamide succinyltransferase): WN72_02035.
Enzyme N6-(dihydrolipoyl)lysine => Enzyme N6-(lipoyl)lysine. Enzyme N6-(dihydrolipoyl)lysine + NAD+ <=> Enzyme N6-(lipoyl)lysine + NADH + H+ (R07618, EC 1.8.1.4). Catalysed by dihydrolipoyl dehydrogenase: WN72_02045, lpdA (WN72_26865), lpdA (WN72_40120), lpdA (WN72_44355).
L-Lysine <=> (3S)-3,6-Diaminohexanoate (R00461, EC 5.4.3.2). Catalysed by lysine 2,3-aminomutase: WN72_24225.
(S)-5-Amino-3-oxohexanoic acid => Acetoacetate + L-3-Aminobutyryl-CoA. (S)-5-Amino-3-oxohexanoic acid + Acetyl-CoA <=> L-3-Aminobutyryl-CoA + Acetoacetate (R10564, EC 2.3.1.247). Catalysed by 3-keto-5-aminohexanoate cleavage enzyme: WN72_04025, WN72_30225.
Acetoacetate + Butanoyl-CoA => Acetoacetyl-CoA. Butanoyl-CoA + Acetoacetate <=> Butanoic acid + Acetoacetyl-CoA (R01365, EC 2.8.3.9). Catalysed by acetate CoA/acetoacetate CoA-transferase alpha subunit: WN72_18335; acetate CoA/acetoacetate CoA-transferase beta subunit: WN72_18330.
D-Lysine <=> 6-Amino-2-oxohexanoate. D-Lysine + 2-Oxo acid <=> 6-Amino-2-oxohexanoate + D-Amino acid (R02851, EC 2.6.1.21). Catalysed by D-alanine transaminase: WN72_43160.
4-Trimethylammoniobutanal => 4-Trimethylammoniobutanoate. 4-Trimethylammoniobutanal + NAD+ + H2O <=> 4-Trimethylammoniobutanoate + NADH + H+ (R03283, EC 1.2.1.3). Catalysed by aldehyde dehydrogenase (NAD+): WN72_15485, WN72_20265, WN72_43215.
